alpha-Linolenic acid metabolism - Ferrimonas lipolytica
KEGG pathway fes00592
Organism: Ferrimonas lipolytica (Prokaryotes > Bacteria > other Gammaproteobacteria > Ferrimonas)
Genes are placed on KEGG's reference pathway by orthology. The organism may not use every step.
Class: Metabolism > Lipid metabolism

Reactions:
3-Oxo-OPC8-CoA => OPC6-CoA. OPC6-CoA + Acetyl-CoA <=> CoA + 3-Oxo-OPC8-CoA (R07891, EC 2.3.1.16). Catalysed by acetyl-CoA acyltransferase: fadI (HER31_10235), fadA (HER31_15660).
3-Oxo-OPC6-CoA => OPC4-CoA. OPC4-CoA + Acetyl-CoA <=> CoA + 3-Oxo-OPC6-CoA (R07895, EC 2.3.1.16). Catalysed by acetyl-CoA acyltransferase: fadI, fadA.
3-Oxo-OPC4-CoA => (+)-7-Isojasmonic acid CoA. (+)-7-Isojasmonic acid CoA + Acetyl-CoA <=> CoA + 3-Oxo-OPC4-CoA (R07899, EC 2.3.1.16). Catalysed by acetyl-CoA acyltransferase: fadI, fadA.
Phosphatidylcholine => (9Z,12Z,15Z)-Octadecatrienoic acid. Phosphatidylcholine + H2O <=> 1-Acyl-sn-glycero-3-phosphocholine + (9Z,12Z,15Z)-Octadecatrienoic acid (R07859, EC 3.1.1.4). Catalysed by phospholipase A1/A2: HER31_11405.
Phosphatidylcholine => (9Z,12Z,15Z)-Octadecatrienoic acid. Phosphatidylcholine + H2O <=> 2-Acyl-sn-glycero-3-phosphocholine + (9Z,12Z,15Z)-Octadecatrienoic acid (R07860, EC 3.1.1.32). Catalysed by phospholipase A1/A2: HER31_11405.
